fatty acid beta-oxidation II (peroxisome) in Eggerthella guodeyinii
Subsystem of 2690837.3 (emmamglass/ProbioticsAndWomensHealth), a genome-scale metabolic model of Eggerthella guodeyinii. It holds 3 reactions and 9 genes.
The model file names no subsystems; reactions are grouped by the subsystem or pathway that their identifiers have in BiGG, VMH, KEGG or MetaCyc, so a group may be only a fragment of its pathway.
The model names genes by KEGG entries, such as fnu:FN1424. These are probably homologs, not this organism's own genes.

- Hexanoyl-CoA + O2 => (2E)-Hexenoyl-CoA + H2O2 in the cytosol. Acyl-Coa Oxidase (EC 1.3.3.6), encoded by fnu:FN1424 or ctc:CTC_01387 or bsol:FSW04_22450 or rpt:Rpal_2429 or kyr:CVV65_07825 or ank:AnaeK_2192 or vim:GWK91_11775 or gaa:HX109_08920 or shum:STHU_08880.
- Myristoyl-CoA + O2 => (2E)-Tetradecenoyl-CoA + H2O2 in the cytosol. Acyl-Coa Oxidase (EC 1.3.3.6), encoded by bsol:FSW04_22450 or rpt:Rpal_2429 or kyr:CVV65_07825.
- O2 + Palmitoyl-CoA => (2E)-Hexadecenoyl-CoA + H2O2 in the cytosol. Acyl-Coa Oxidase (EC 1.3.3.6), encoded by bsol:FSW04_22450 or rpt:Rpal_2429 or kyr:CVV65_07825.